Receptor: EPHA10
Organism: Gallus gallus

Ligands in cell-cell communication lists:
- EFNA2 (Ephrin-A2): listed by ConnectomeDB2025; inferred from the human pair; PMID 15777695
- EFNA5 (Ephrin-A5): listed by ConnectomeDB2025; inferred from the human pair; PMID 15777695
- EFNB1 (Ephrin-B1): listed by ConnectomeDB2025; inferred from the human pair; PMID 22568954, 28408722, 8755474
- EFNB2: listed by ConnectomeDB2025; inferred from the human pair; PMID 12051776, 16357318, 22568954, 24348920, 7534404, 9718367
- THPO: listed by ConnectomeDB2025; inferred from the human pair; PMID 26481148